Target: Fbxo28
Organism: Mus musculus (translated from human by orthology)
Evidence: text mining, prediction, high-throughput screens or automatic expansion of pathway diagrams; not curated as such by hand
Identifier: Q8BIG4
Protein name: F-box only protein 28

Text-mined or predicted regulation:
1. Transcription factors without a cited paper, each regulates transcription of Fbxo28: Ctcf [ARACNe-GTEx, PAZAR, DoRothEA confidence D]; E2f1, E2f4, Esr1, Foxa1, Hnf4a, Runx1, Stat1, Tfap2c [PAZAR, DoRothEA confidence D]; Gabpa, Yy1 [ENCODE-proximal]; Zbtb11 [ARACNe-GTEx, ReMap, DoRothEA confidence C]; Znf263 [ENCODE-proximal, PAZAR, DoRothEA confidence D]